A KEGG organism pathway
Organism: Elusimicrobium minutum (Prokaryotes > Bacteria > Elusimicrobiota > Elusimicrobium)
Projected from a reference pathway through KEGG orthologs, so not all of it need apply to this organism.

Reactions
* Cob(II)yrinate a,c diamide => Adenosyl cobyrinate a,c diamide. 2 ATP + 2 Cob(II)yrinate a,c diamide + [Reduced NADPH---hemoprotein reductase] <=> 2 Triphosphate + 2 Adenosyl cobyrinate a,c diamide + [Oxidized NADPH---hemoprotein reductase] (R12184, EC 2.5.1.17). Catalysed by cob(I)alamin adenosyltransferase: Emin_0259.
* Cob(I)yrinate a,c diamide => Adenosyl cobyrinate a,c diamide. Cob(I)yrinate a,c diamide + ATP <=> Adenosyl cobyrinate a,c diamide + Triphosphate (R05220, EC 2.5.1.17). Catalysed by cob(I)alamin adenosyltransferase: Emin_0259.
* Fe2+ => Fe3+. Oxygen + 4 Fe2+ + 4 H+ <=> 4 Fe3+ + 2 H2O (R00078, EC 1.16.3.1). Catalysed by bacterioferritin: Emin_0793.
* Cob(I)alamin => Cobamide coenzyme. ATP + Cob(I)alamin <=> Triphosphate + Cobamide coenzyme (R01492, EC 2.5.1.17). Catalysed by cob(I)alamin adenosyltransferase: Emin_0259.
* Cobinamide => Adenosyl cobinamide. ATP + Cobinamide <=> Triphosphate + Adenosyl cobinamide (R07268, EC 2.5.1.17). Catalysed by cob(I)alamin adenosyltransferase: Emin_0259.

The pathway described above: Porphyrin metabolism - Elusimicrobium minutum
KEGG pathway emi00860
Class: Metabolism > Metabolism of cofactors and vitamins

Porphyrins are a group of chemical compounds with the backbone ring structure consisting of four linked pyrrole units. Metal complexes of porphyrins, as well as those of corrinoids with the one-carbon shorter ring structure, play important biological roles. They include iron-containing heme, magnesium-containing chlorophyll, nickel-containing coenzyme F430 and cobalt-containing cobamide (such as vitamin B12 coenzyme) as shown in this map.
